Pfreii (Penicillium-GEMs), a genome-scale metabolic model of Penicillium freii: subsystems with one or two reactions (part 4 of 4)
The model file names no subsystems; reactions are grouped by the subsystem or pathway that their identifiers have in BiGG, VMH, KEGG or MetaCyc, so a group may be only a fragment of its pathway.

- malonyl-CoA + H+ (PROTON_CCO-CYTOSOL) + feruloyl-CoA => feruloylacetyl-CoA + CO2 + CoA. no name ENZRXN-17456, encoded by KUM64077.1.
Subsystem: curcuminoid biosynthesis

- pyridoxine + oxygen (OXYGEN-MOLECULE_CCO-CYTOSOL) => pyridoxal + hydrogen peroxide. no name ENZRXN-13992, encoded by KUM66801.1.
Subsystem: vitamin B6 degradation

- H2O + proto-zwittermicin A => zwittermicin A + an acyl-D-asparagine. no name ENZRXN-24083, encoded by KUM66703.1.
Subsystem: zwittermicin A biosynthesis

- dihydrodemethylsterigmatocystin + S-adenosyl-L-methionine => H+ (PROTON_CCO-CYTOSOL) + S-adenosyl-L-homocysteine + dihydrosterigmatocystin. no name ENZRXN-15081, encoded by KUM57996.1.
- 2 H+ (PROTON_CCO-CYTOSOL) + 2 NADPH + 2 oxygen (OXYGEN-MOLECULE_CCO-CYTOSOL) + 8-O-methyldihydrosterigmatocystin => H2O + aflatoxin B2 + 2 NADP+ + methanol + CO2. no name ENZRXN-15084, encoded by KUM60273.1.
Subsystem: aflatoxins B2 and G2 biosynthesis

- NAD+ + (S)-propane-1,2-diol <=> H+ (PROTON_CCO-CYTOSOL) + NADH + (S)-lactaldehyde. no name LACTALDREDUCT-ENZRXN, encoded by KUM64975.1.
- NAD+ + H2O + (S)-lactaldehyde => 2 H+ (PROTON_CCO-CYTOSOL) + (S)-lactate + NADH. no name ENZRXN-13767, encoded by KUM56249.1 or KUM58136.1 or KUM58137.1 or KUM58906.1 or KUM61082.1 or KUM62592.1 or KUM66761.1 or KUM66890.1.
Subsystem: superpathway of fucose and rhamnose degradation

- 2 formaldehyde + H2O <=> methanol + H+ (PROTON_CCO-CYTOSOL) + formate. no name ENZRXN-17818, encoded by KUM62889.1.
Subsystem: Chloroalkane and chloroalkene degradation

- glycine (GLY_CCO-CYTOSOL) + H+ (PROTON_CCO-CYTOSOL) + succinyl-CoA => CoA + CO2 + 5-aminolevulinate. no name ENZRXN66-2645, encoded by KUM61771.1.
Subsystem: tetrapyrrole biosynthesis II (from glycine)

- isopropylamine + L-glutamate (GLT_CCO-CYTOSOL) + ATP (ATP_CCO-CYTOSOL) => H+ (PROTON_CCO-CYTOSOL) + phosphate (Pi_CCO-CYTOSOL) + ADP (ADP_CCO-CYTOSOL) + gamma-glutamyl-isopropylamide. no name ENZRXN-14452, encoded by KUM59139.1.
Subsystem: isopropylamine degradation

- L-2,4-diaminobutanoate + H+ (PROTON_CCO-CYTOSOL) => CO2 + propane-1,3-diamine. no name ENZRXN-17667, encoded by KUM64842.1.
Subsystem: norspermidine biosynthesis

- (S)-2-aceto-2-hydroxybutanoate <=> (R)-3-hydroxy-3-methyl-2-oxopentanoate. no name ENZRXN-17276, encoded by KUM58927.1 or KUM58928.1.
Subsystem: Valine, leucine and isoleucine biosynthesis

- 2-oxoglutarate + H+ (PROTON_CCO-CYTOSOL) + a [2-oxoglutarate dehydrogenase E2 protein] N6-lipoyl-L-lysine => CO2 + a [2-oxoglutarate dehydrogenase E2 protein] N6-S-succinyldihydrolipoyl-L-lysine. Oxoglutarate decarboxylase, encoded by KUM61596.1.
- CoA + a [2-oxoglutarate dehydrogenase E2 protein] N6-S-succinyldihydrolipoyl-L-lysine => a [2-oxoglutarate dehydrogenase E2 protein] N6-dihydrolipoyl-L-lysine + succinyl-CoA. no name ENZRXN0-1320, encoded by KUM63914.1 or KUM64307.1.
Subsystem: 2-oxoglutarate decarboxylation to succinyl-CoA

- (25S)-3-oxocholest-4-en-26-oyl-CoA <=> (25R)-3-oxocholest-4-en-26-oyl-CoA. no name ENZRXN-24770, encoded by KUM61766.1.
Subsystem: cholesterol degradation to androstenedione II (cholesterol dehydrogenase)

- H2O + a feruloyl-polysaccharide => ferulate + H+ (PROTON_CCO-CYTOSOL) + a polysaccharide. no name ENZRXN-18985, encoded by KUM65864.1.
Subsystem: cellulose and hemicellulose degradation (cellulolosome)

- NADH + 2 H+ (PROTON_CCO-CYTOSOL) + oxygen (OXYGEN-MOLECULE_CCO-CYTOSOL) + salicylate => catechol + CO2 + NAD+ + H2O. no name ENZRXN-15584, encoded by KUM65227.1.
Subsystem: superpathway of salicylate degradation

- H+ (PROTON_CCO-CYTOSOL) + H2O + 7,8-dihydropterin => ammonium (AMMONIUM_CCO-CYTOSOL) + 7,8-dihydrolumazine. dihydropterin deaminase, encoded by KUM62983.1 or KUM65973.1.
Subsystem: drosopterin and aurodrosopterin biosynthesis

- NAD+ + NADPH => NADH + NADP+. no name UDHA-ENZRXN, encoded by KUM65106.1.
- NADH + ATP (ATP_CCO-CYTOSOL) => NADPH + H+ (PROTON_CCO-CYTOSOL) + ADP (ADP_CCO-CYTOSOL). no name ENZRXN3O-11309, encoded by KUM62899.1 or KUM66576.1.
Subsystem: NAD/NADH phosphorylation and dephosphorylation

- 3-oxocholest-4,24-dien-26-oyl-CoA + H2O => 24-hydroxy-3-oxocholest-4-en-26-oyl-CoA. cholest-4,24-dien-3,27-dione-26-CoA hydratase, encoded by KUM60555.1 or KUM61343.1.
Subsystem: superpathway of cholesterol degradation I (cholesterol oxidase)

- 11 ATP (ATP_CCO-CYTOSOL) + L-arginine (ARG_CCO-CYTOSOL) + L-2,4-diaminobutanoate + L-lysine (LYS_CCO-CYTOSOL) + 2 L-threonine (THR_CCO-CYTOSOL) + 2 L-serine (SER_CCO-CYTOSOL) + 2 N5-formyl-N5-hydroxy-L-ornithine + L-glutamate (GLT_CCO-CYTOSOL) + L-tyrosine (TYR_CCO-CYTOSOL) => 12 H+ (PROTON_CCO-CYTOSOL) + H2O + ferribactin + 11 diphosphate + 11 AMP. no name ENZRXN-17361, encoded by (KUM66427.1 or KUM56219.1) and (KUM59101.1 or KUM63217.1 or KUM56588.1 or KUM64061.1 or KUM56635.1) and (KUM60319.1 or KUM59101.1) and KUM56219.1.
Subsystem: pyoverdine I biosynthesis

- CO2 + 5-amino-1-(5-phospho-beta-D-ribosyl)imidazole => 2 H+ (PROTON_CCO-CYTOSOL) + 5-amino-1-(5-phospho-D-ribosyl)imidazole-4-carboxylate. no name ENZRXN66-155, encoded by KUM57970.1.
Subsystem: inosine-5'-phosphate biosynthesis II

- 4-sulfophenyl acetate + H2O => H+ (PROTON_CCO-CYTOSOL) + 4-sulfophenol + acetate. no name ENZRXN-22916, encoded by KUM65510.1.
Subsystem: 3-(4-sulfophenyl)butanoate degradation

- NAD+ + 2 H2O + D-glucurono-6,3-lactone <=> D-glucarate + 3 H+ (PROTON_CCO-CYTOSOL) + NADH. no name RXN-14225, encoded by KUM59131.1.
Subsystem: Ascorbate and aldarate metabolism

- ADP-D-glycero-beta-D-manno-heptose => ADP-L-glycero-beta-D-manno-heptose. no name ENZRXN0-5762, encoded by KUM60085.1.
Subsystem: ADP-L-glycero-beta-D-manno-heptose biosynthesis

- CoA + ATP (ATP_CCO-CYTOSOL) + oxalate => diphosphate + AMP + oxalyl-CoA. no name OXALATE--COA-LIGASE-RXN, encoded by KUM56580.1.
Subsystem: oxalate degradation VI

- choline (CHOLINE_CCO-CYTOSOL) + 2 H+ (PROTON_CCO-CYTOSOL) + oxygen (OXYGEN-MOLECULE_CCO-CYTOSOL) + 2 a reduced ferredoxin [iron-sulfur] cluster => H2O + 2 an oxidized ferredoxin [iron-sulfur] cluster + betaine aldehyde hydrate. no name ENZRXN-3385, encoded by KUM56185.1.
Subsystem: glycine betaine biosynthesis III (plants)

- (2E,6E)-farnesyl diphosphate + heme b + H2O <=> heme o + diphosphate. heme o biosynthesis, encoded by KUM65085.1.
Subsystem: heme a biosynthesis

- ATP (ATP_CCO-CYTOSOL) + 3-(methylthio)propanoate + CoA => AMP + diphosphate + 3-(methylthio)propionyl-CoA. no name ENZRXN-19462, encoded by KUM64960.1.
Subsystem: methylthiopropanoate degradation I (cleavage)

- H2O + tert-butyl formate => formate + H+ (PROTON_CCO-CYTOSOL) + tert-butanol. no name ENZRXN-24749, encoded by KUM65510.1 or KUM65883.1 or KUM66457.1.
Subsystem: methyl tert-butyl ether degradation

- H2O + NADP+ + acetaldehyde => acetate + NADPH + 2 H+ (PROTON_CCO-CYTOSOL). no name ENZRXN-14619, encoded by KUM59437.1 or KUM61001.1.
Subsystem: pyruvate fermentation to acetate VIII

- H+ (PROTON_CCO-PERI-BAC) + D-glucopyranose (Glucopyranose_CCO-PERI-BAC) => D-glucopyranose (Glucopyranose_CCO-CYTOSOL) + H+ (PROTON_CCO-CYTOSOL). transport of D-glucose, encoded by KUM55954.1 or KUM55994.1 or KUM56444.1 or KUM57281.1 or KUM57843.1 or KUM58538.1 or KUM58567.1 or KUM62024.1 or KUM62043.1 or KUM63496.1 or KUM64059.1 or KUM64296.1 or KUM65714.1 or KUM65757.1.
Subsystem: 1,3-propanediol biosynthesis (engineered)

- D-ribulose + ATP (ATP_CCO-CYTOSOL) => H+ (PROTON_CCO-CYTOSOL) + D-ribulose 5-phosphate + ADP (ADP_CCO-CYTOSOL). no name ENZRXN-12865, encoded by KUM59050.1.
Subsystem: D-arabinose degradation II

- L-aspartate (L-ASPARTATE_CCO-CYTOSOL) + L-glutamine (GLN_CCO-CYTOSOL) + H2O + ATP (ATP_CCO-CYTOSOL) => L-glutamate (GLT_CCO-CYTOSOL) + H+ (PROTON_CCO-CYTOSOL) + diphosphate + L-asparagine (ASN_CCO-CYTOSOL) + AMP. no name ENZRXN-13921, encoded by KUM58810.1.
Subsystem: superpathway of L-asparagine biosynthesis

- 3-maleylpyruvate + H2O => pyruvate + maleate + H+ (PROTON_CCO-CYTOSOL). no name ENZRXN-16402, encoded by KUM58159.1 or KUM60757.1 or KUM60877.1.
Subsystem: gentisate degradation II

- oxygen (OXYGEN-MOLECULE_CCO-CYTOSOL) + beta-D-glucopyranose (GLC_CCO-CYTOSOL) => hydrogen peroxide + D-glucono-1,5-lactone. no name ENZRXN-20729, encoded by KUM63547.1 or KUM66905.1.
- D-glucopyranose (Glucopyranose_CCO-CYTOSOL) + NAD+ <=> H+ (PROTON_CCO-CYTOSOL) + NADH + D-glucono-1,5-lactone. no name GLUCOSE-1-DEHYDROGENASE-NAD+-RXN, encoded by KUM55908.1.
Subsystem: Pentose phosphate pathway

- oxygen (OXYGEN-MOLECULE_CCO-CYTOSOL) + 2-oxoglutarate + 6-dehydroguadinomine B => CO2 + guadinomine B + succinate (SUC_CCO-CYTOSOL). GdnI, encoded by KUM62332.1.
Subsystem: guadinomine B biosynthesis

- H+ (PROTON_CCO-CYTOSOL) + 2-(4-hydroxyphenyl)-2-oxoacetate => 4-hydroxybenzaldehyde + CO2. Hydroxybenzoylformate decarboxylase, encoded by KUM63930.1 or KUM65856.1.
Subsystem: 4-hydroxymandelate degradation

- 2 H2O + indole-3-acetonitrile => ammonium (AMMONIUM_CCO-CYTOSOL) + indole-3-acetate. no name ENZRXN-11909, encoded by KUM65321.1.
Subsystem: indole-3-acetate biosynthesis V (bacteria and fungi)

- L-alanine (L-ALPHA-ALANINE_CCO-CYTOSOL) + ATP (ATP_CCO-CYTOSOL) + a PhsC non-ribosomal peptide synthase + N-acetyldemethylphosphinothricinyl-L-alanyl-[PhsB non-ribosomal peptide synthase] => diphosphate + AMP + N-acetyldemethylphosphinothricinyl-L-alanyl-L-alanyl-[PhsC non-ribosomal peptide synthase] + a PhsB non-ribosomal peptide synthase + H+ (PROTON_CCO-CYTOSOL). no name ENZRXN-24351, encoded by KUM57297.1 or KUM60319.1 or KUM60873.1 or KUM63217.1.
Subsystem: phosphinothricin tripeptide biosynthesis

- H+ (PROTON_CCO-CYTOSOL) + oxygen (OXYGEN-MOLECULE_CCO-CYTOSOL) + resorcinol + NADH => hydroxyquinol + NAD+ + H2O. no name ENZRXN-24701, encoded by KUM60890.1.
Subsystem: gamma-resorcylate degradation II

- 2-oxoglutarate + oxygen (OXYGEN-MOLECULE_CCO-CYTOSOL) + 2,4-dichlorophenoxyacetate => succinate (SUC_CCO-CYTOSOL) + glyoxylate + CO2 + 2,4-dichlorophenol. 2,4-dichlorophenoxyacetate alpha-ketoglutarate dioxygenase, encoded by KUM58166.1.
Subsystem: 2,4-dichlorophenoxyacetate degradation

- NAD+ + (R)-malate <=> CO2 + pyruvate + NADH. no name ENZRXN0-6288, encoded by KUM62458.1.
Subsystem: D-malate degradation

- D-tagatofuranose 6-phosphate + ATP (ATP_CCO-CYTOSOL) => D-tagatofuranose 1,6-bisphosphate + H+ (PROTON_CCO-CYTOSOL) + ADP (ADP_CCO-CYTOSOL). no name ENZRXN-22212, encoded by KUM58708.1.
- D-tagatofuranose 1,6-bisphosphate => D-glyceraldehyde 3-phosphate + glycerone phosphate. no name TAGAALDOL1-ENZRXN, encoded by KUM66817.1.
Subsystem: galactitol degradation

- H2O + cytidine (CYTIDINE_CCO-CYTOSOL) => D-ribofuranose + cytosine (CYTOSINE_CCO-CYTOSOL). no name ENZRXN0-7412, encoded by KUM64172.1.
Subsystem: pyrimidine ribonucleosides salvage III

- NAD+ + H2O + acetaldehyde => NADH + acetate + 2 H+ (PROTON_CCO-CYTOSOL). no name ENZRXN66-3863, encoded by KUM56249.1 or KUM58136.1 or KUM58137.1 or KUM58906.1 or KUM61082.1 or KUM62592.1 or KUM66761.1 or KUM66890.1.
Subsystem: hypotaurine degradation

- H2O + thiamine phosphate => phosphate (Pi_CCO-CYTOSOL) + thiamine (THIAMINE_CCO-CYTOSOL). acid phosphatase, encoded by KUM66388.1.
Subsystem: thiamine diphosphate biosynthesis III (Staphylococcus)

- carnosine + S-adenosyl-L-methionine => H+ (PROTON_CCO-CYTOSOL) + S-adenosyl-L-homocysteine + anserine. no name CARNOSINE-N-METHYLTRANSFERASE-RXN, encoded by KUM58502.1.
Subsystem: Histidine metabolism

- ATP (ATP_CCO-CYTOSOL) + 4-amino-2-methyl-5-(phosphooxymethyl)pyrimidine => 4-amino-2-methyl-5-(diphosphomethyl)pyrimidine + ADP (ADP_CCO-CYTOSOL). no name ENZRXNQT-4615, encoded by KUM57034.1.
Subsystem: 4-amino-2-methyl-5-diphosphomethylpyrimidine biosynthesis

- ATP (ATP_CCO-CYTOSOL) + glycerol => sn-glycerol 3-phosphate + ADP (ADP_CCO-CYTOSOL) + H+ (PROTON_CCO-CYTOSOL). no name ENZRXN-2804, encoded by KUM57054.1 or KUM66296.1.
Subsystem: glycerol degradation I

- H2O + leukotriene A4 => leukotriene B4. no name ENZRXN66-1849, encoded by KUM64460.1.
Subsystem: leukotriene biosynthesis

- H2O + linuron => CO2 + N,O-dimethylhydroxylamine + 3,4-dichloroaniline. no name ENZRXN-22827, encoded by KUM55651.1 or KUM64642.1.
Subsystem: linuron degradation

- acetoacetate + CoA + ATP (ATP_CCO-CYTOSOL) => acetoacetyl-CoA + AMP + diphosphate. no name ACETOACETATE--COA-LIGASE-RXN, encoded by KUM58562.1 or KUM58559.1.
Subsystem: Butanoate metabolism

- alpha-D-galactose 1-phosphate + UDP-alpha-D-glucose => UDP-alpha-D-galactose + alpha-D-glucopyranose 1-phosphate. no name ENZRXN-17913, encoded by KUM59880.1.
Subsystem: D-galactose degradation I (Leloir pathway)

- acetyl-CoA + propanoyl-CoA <=> CoA + beta-ketovaleryl-CoA. no name ENZRXN-19446, encoded by KUM55635.1 or KUM58838.1.
Subsystem: 4-oxopentanoate degradation

- N5-hydroxy-L-ornithine + 3-methylglutaconyl-CoA => CoA + methylglutaconyl hydroxy ornithine. hydroxy ornithine acylase, encoded by KUM57296.1 or KUM60871.1.
Subsystem: ferrichrome A biosynthesis

- ATP (ATP_CCO-CYTOSOL) + L-homoserine => O-phospho-L-homoserine + ADP (ADP_CCO-CYTOSOL) + H+ (PROTON_CCO-CYTOSOL). no name ENZRXN-2075, encoded by KUM62813.1.
- O-phospho-L-homoserine + H2O => phosphate (Pi_CCO-CYTOSOL) + L-threonine (THR_CCO-CYTOSOL). no name ENZRXN-16113, encoded by KUM62345.1 or KUM62341.1.
Subsystem: L-threonine biosynthesis

- NAD+ + D-mannitol 1-phosphate <=> NADH + beta-D-fructofuranose 6-phosphate + H+ (PROTON_CCO-CYTOSOL). no name ENZRXN-2942, encoded by KUM58371.1.
Subsystem: superpathway of hexitol degradation (bacteria)

- L-tryptophan (TRP_CCO-CYTOSOL) + H+ (PROTON_CCO-CYTOSOL) => tryptamine + CO2. no name ENZRXN-8282, encoded by KUM62127.1 or KUM62141.1.
Subsystem: L-tryptophan degradation VI (via tryptamine)

- a [lipoyl-carrier protein]-L-lysine + an octanoyl-[acp] => a [lipoyl-carrier protein] N6-octanoyl-L-lysine + H+ (PROTON_CCO-CYTOSOL) + a holo-[acyl-carrier protein]. no name ENZRXN3O-10771, encoded by KUM65752.1.
Subsystem: lipoate biosynthesis and incorporation I

- vanillin + an aminated amino group donor <=> a deaminated amino group donor + vanillylamine. no name ENZRXN-14407, encoded by KUM64135.1 or KUM64931.1.
Subsystem: capsaicin biosynthesis

- choloyl-CoA + H2O => CoA + cholate + H+ (PROTON_CCO-CYTOSOL). no name _3.1.2.27-RXN, encoded by KUM55872.1.
Subsystem: Primary bile acid biosynthesis

- 3-hydroxyphenylacetate + NAD(P)H + H+ (PROTON_CCO-CYTOSOL) + oxygen (OXYGEN-MOLECULE_CCO-CYTOSOL) => homogentisate + H2O + NAD(P)+. no name _1.14.13.63-RXN, encoded by KUM57607.1.
Subsystem: Styrene degradation

- D-mannopyranose + ATP (ATP_CCO-CYTOSOL) => D-mannopyranose 6-phosphate + ADP (ADP_CCO-CYTOSOL) + H+ (PROTON_CCO-CYTOSOL). no name MANNKIN-ENZRXN, encoded by KUM64783.1 or KUM66507.1.
Subsystem: mannitol degradation II

- H+ (PROTON_CCO-CYTOSOL) + adenine (ADENINE_CCO-CYTOSOL) + H2O => hypoxanthine + ammonium (AMMONIUM_CCO-CYTOSOL). no name ENZRXN0-2583, encoded by KUM56505.1.
Subsystem: adenine salvage

- (R)-6-hydroxynicotine + oxygen (OXYGEN-MOLECULE_CCO-CYTOSOL) + H2O => 6-hydroxypseudooxynicotine + hydrogen peroxide. no name R-6-HYDROXYNICOTINE-OXIDASE-RXN, encoded by KUM60693.1.
Subsystem: Nicotinate and nicotinamide metabolism

- NAD+ + methanol => NADH + formaldehyde + H+ (PROTON_CCO-CYTOSOL). no name ENZRXN-23441, encoded by KUM58138.1 or KUM61772.1.
Subsystem: methanol oxidation to formaldehyde II

- L-quinate + NAD+ => NADH + 3-dehydroquinate + H+ (PROTON_CCO-CYTOSOL). no name ENZRXN-17380, encoded by KUM63091.1.
Subsystem: quinate degradation II

- 4-hydroxyacetophenone + NADPH + oxygen (OXYGEN-MOLECULE_CCO-CYTOSOL) => NADP+ + H2O + 4-hydroxyphenylacetate. no name ENZRXN-20080, encoded by KUM59901.1.
- 4-hydroxyphenylacetate + H2O => acetate + benzene-1,4-diol. no name ENZRXN-20084, encoded by KUM65510.1.
Subsystem: 4-hydroxyacetophenone degradation

- 1D-myo-inositol 1-diphosphate 2,3,4,5,6-pentakisphosphate + ATP (ATP_CCO-CYTOSOL) => 1D-myo-inositol 1,5-bis(diphosphate) 2,3,4,6-tetrakisphosphate + ADP (ADP_CCO-CYTOSOL). no name ENZRXN-17169, encoded by KUM66016.1.
Subsystem: inositol diphosphates biosynthesis

- urea (UREA_CCO-CYTOSOL) <=> H2O + cyanamide. no name CYANAMIDE-HYDRATASE-RXN, encoded by KUM56710.1.
Subsystem: Atrazine degradation

- aminocarboxymuconate semialdehyde + H+ (PROTON_CCO-CYTOSOL) => (2Z,4E)-2-amino-6-oxohexa-2,4-dienoate + CO2. no name ENZRXN-16791, encoded by KUM63653.1.
Subsystem: 2-nitrobenzoate degradation I

- D-galactonate => 2-dehydro-3-deoxy-D-galactonate + H2O. no name GALACTONDEHYDRAT-ENZRXN, encoded by KUM61543.1.
Subsystem: D-galactonate degradation

- 3 H+ (PROTON_CCO-CYTOSOL) + a holo-[acyl-carrier protein] + 3 acetyl-CoA + 3 NADPH => H2O + 3 NADP+ + a triketide-[acp] + CO2 + 3 CoA. fusaric acid polyketide synthase, encoded by KUM57175.1 or KUM65166.1.
Subsystem: fusaric acid biosynthesis

- succinate (SUC_CCO-CYTOSOL) + NAD+ <=> fumarate (FUM_CCO-CYTOSOL) + H+ (PROTON_CCO-CYTOSOL) + NADH. no name FUMARATE-REDUCTASE-NADH-RXN, encoded by KUM59471.1.
Subsystem: Carbon fixation pathways in prokaryotes

- (S)-dihydroorotate + NAD+ => orotate + NADH + H+ (PROTON_CCO-CYTOSOL). no name ENZRXN8J2-1849, encoded by KUM58681.1.
Subsystem: UMP biosynthesis III

- (1E)-4-oxobut-1-ene-1,2,4-tricarboxylate <=> (1E,3E)-4-hydroxybuta-1,3-diene-1,2,4-tricarboxylate. no name ENZRXN-18372, encoded by KUM63486.1.
Subsystem: gallate degradation II

- D-glucopyranose 6-phosphate => 1D-myo-inositol 3-monophosphate. no name ENZRXN-5201, encoded by KUM56722.1.
- H2O + 1D-myo-inositol 3-monophosphate => phosphate (Pi_CCO-CYTOSOL) + myo-inositol (MYO-INOSITOL_CCO-CYTOSOL). no name ENZRXN-5202, encoded by KUM63090.1.
Subsystem: myo-inositol biosynthesis

- ATP (ATP_CCO-CYTOSOL) + CoA + propanoate => propanoyl-CoA + diphosphate + AMP. no name ENZRXN0-1507, encoded by KUM64429.1.
Subsystem: beta-alanine biosynthesis II

- H2O + 1D-myo-inositol 2-monophosphate => myo-inositol (MYO-INOSITOL_CCO-CYTOSOL) + phosphate (Pi_CCO-CYTOSOL). no name ENZRXN-11206, encoded by KUM63090.1 or KUM66017.1.
- H2O + 1D-myo-inositol 1-monophosphate => myo-inositol (MYO-INOSITOL_CCO-CYTOSOL) + phosphate (Pi_CCO-CYTOSOL). no name ENZRXN-17074, encoded by KUM63090.1.
Subsystem: phytate degradation I

- oxygen (OXYGEN-MOLECULE_CCO-CYTOSOL) + arachidonate + a reduced electron acceptor => an oxidized electron acceptor + H2O + 15S-hydroxypentaenoate. no name ENZRXN66-19650, encoded by KUM63111.1.
Subsystem: lipoxin biosynthesis

- putrescine + S-adenosyl 3-(methylthio)propylamine => H+ (PROTON_CCO-CYTOSOL) + spermidine + S-methyl-5'-thioadenosine. no name ENZRXN-11900, encoded by KUM65588.1.
Subsystem: spermidine biosynthesis I

- oxygen (OXYGEN-MOLECULE_CCO-CYTOSOL) + H+ (PROTON_CCO-CYTOSOL) + 2-hydroxybiphenyl + NADH => biphenyl-2,3-diol + NAD+ + H2O. no name ENZRXN-20141, encoded by KUM56236.1.
Subsystem: 2-hydroxybiphenyl degradation

- a trans-Delta3-cis-Delta7-tetradecenoyl-[acp] + NADH + H+ (PROTON_CCO-CYTOSOL) => NAD+ + a cis-Delta7-tetradecenoyl-[acp]. no name ENZRXN-16658, encoded by KUM65988.1.
Subsystem: palmitoleate biosynthesis I (from (5Z)-dodec-5-enoate)

- an L-1-phosphatidyl-sn-glycerol + a CDP-diacylglycerol => a cardiolipin + CMP + H+ (PROTON_CCO-CYTOSOL). no name ENZRXN-22856, encoded by KUM60735.1.
Subsystem: cardiolipin biosynthesis II

- glyoxylate + L-alanine (L-ALPHA-ALANINE_CCO-CYTOSOL) <=> glycine (GLY_CCO-CYTOSOL) + pyruvate. no name ENZRXN66-719, encoded by KUM59117.1.
Subsystem: glycine biosynthesis III

- oxygen (OXYGEN-MOLECULE_CCO-CYTOSOL) + docosahexaenoate => 17S-hydroperoxydocosahexaenoate. no name ENZRXN66-19626, encoded by KUM63111.1.
Subsystem: resolvin D biosynthesis

- arachidonate + oxygen (OXYGEN-MOLECULE_CCO-CYTOSOL) => (8S)-HPETE. no name ARACHIDONATE-8-LIPOXYGENASE-RXN, encoded by KUM63111.1.
Subsystem: Arachidonic acid metabolism

- alpha-D-ribofuranose + ATP (ATP_CCO-CYTOSOL) => ADP (ADP_CCO-CYTOSOL) + alpha-D-ribose 5-phosphate + H+ (PROTON_CCO-CYTOSOL). no name RIBOKIN-ENZRXN, encoded by KUM56682.1 or KUM59946.1.
Subsystem: ribose phosphorylation

- H+ (PROTON_CCO-CYTOSOL) + NADPH + a very-long-chain trans-2,3-dehydroacyl-CoA => NADP+ + a very-long-chain 2,3,4-saturated fatty acyl CoA. no name ENZRXN-20298, encoded by KUM62555.1.
Subsystem: very long chain fatty acid biosynthesis I

- alpha-tocopherol + H+ (PROTON_CCO-CYTOSOL) + oxygen (OXYGEN-MOLECULE_CCO-CYTOSOL) + NADPH => H2O + NADP+ + 13'-hydroxy-alpha-tocopherol. no name ENZRXN-17232, encoded by KUM62624.1 or KUM66001.1.
Subsystem: alpha-tocopherol degradation

- 2 ATP (ATP_CCO-CYTOSOL) + a 3-hydroxy-4-methyl-anthranilyl-[AcmD acyl-carrier protein] + L-threonine (THR_CCO-CYTOSOL) + L-valine (VAL_CCO-CYTOSOL) => 2 phosphate (Pi_CCO-CYTOSOL) + 2 H+ (PROTON_CCO-CYTOSOL) + a 3-hydroxy-4-methyl-anthranilyl-L-threonyl-D-valyl-[AcmD acyl-carrier protein] + 2 ADP (ADP_CCO-CYTOSOL). no name ENZRXN-24192, encoded by KUM55328.1.
- glycine (GLY_CCO-CYTOSOL) + 3 ATP (ATP_CCO-CYTOSOL) + a 3-hydroxy-4-methyl-anthranilyl-L-threonyl-D-valyl-[AcmD acyl-carrier protein] + L-valine (VAL_CCO-CYTOSOL) + L-proline (PRO_CCO-CYTOSOL) + 2 S-adenosyl-L-methionine => 3 ADP (ADP_CCO-CYTOSOL) + 2 S-adenosyl-L-homocysteine + 5 H+ (PROTON_CCO-CYTOSOL) + 3 phosphate (Pi_CCO-CYTOSOL) + 3-hydroxy-4-methyl-anthranilate pentapeptide lactone + a holo-[AcmD acyl-carrier protein]. no name ENZRXN-24196, encoded by KUM55328.1.
Subsystem: actinomycin D biosynthesis

- acetoacetyl-CoA + NADPH + H+ (PROTON_CCO-CYTOSOL) => NADP+ + (3R)-3-hydroxybutanoyl-CoA. no name ENZRXN-14480, encoded by KUM64561.1.
Subsystem: acetyl-CoA fermentation to butanoate II

- 2-phenylethylamine + H2O + oxygen (OXYGEN-MOLECULE_CCO-CYTOSOL) => ammonium (AMMONIUM_CCO-CYTOSOL) + hydrogen peroxide + phenylacetaldehyde. phenylethylamine oxidase, encoded by KUM57713.1 or KUM61926.1 or KUM66419.1.
Subsystem: L-phenylalanine degradation IV (mammalian, via side chain)

- L-cystathionine + H2O => ammonium (AMMONIUM_CCO-CYTOSOL) + L-cysteine (CYS_CCO-CYTOSOL) + 2-oxobutanoate. no name ENZRXN-22423, encoded by KUM62753.1.
- H2O + L-cystathionine => L-homocysteine + ammonium (AMMONIUM_CCO-CYTOSOL) + pyruvate. Beta-cystathionase, encoded by KUM60576.1.
Subsystem: superpathway of L-cysteine biosynthesis (fungi)

- H+ (PROTON_CCO-CYTOSOL) + L-ornithine (L-ORNITHINE_CCO-CYTOSOL) => putrescine + CO2. no name ENZRXN3O-1335, encoded by KUM61959.1.
Subsystem: superpathway of L-arginine and L-ornithine degradation

- NAD(P)+ + (5Z)-(15S)-11-alpha-hydroxy-9,15-dioxoprostanoate <=> H+ (PROTON_CCO-CYTOSOL) + 15-dehydro-prostaglandin E2 + NAD(P)H. no name _15-OXOPROSTAGLANDIN-13-REDUCTASE-RXN, encoded by KUM55524.1.
Subsystem: arachidonate metabolites biosynthesis

- D-galactaro-1,4-lactone => H+ (PROTON_CCO-CYTOSOL) + 5-dehydro-4-deoxy-D-glucarate. galactarolactone cycloisomerase, encoded by KUM62515.1.
Subsystem: D-galacturonate degradation II

- carbonic acid <=> CO2 + H2O. no name ENZRXN0-3041, encoded by KUM65921.1.
Subsystem: Nitrogen metabolism

- CoA + 5-aminolevulinate + ATP (ATP_CCO-CYTOSOL) => 5-aminolevulinyl-CoA + diphosphate + AMP. 5-aminolevulinyl-CoA synthase, encoded by KUM57431.1.
Subsystem: 2-amino-3-hydroxycyclopent-2-enone biosynthesis

- chromopyrrolate + 4 H+ (PROTON_CCO-CYTOSOL) + 2 oxygen (OXYGEN-MOLECULE_CCO-CYTOSOL) + 2 NADH => 2 CO2 + K-252c + 3 H2O + 2 NAD+. no name ENZRXN-16976, encoded by KUM66116.1.
Subsystem: K-252 biosynthesis

- 4-(beta-D-ribofuranosyl)aminobenzene-5'-phosphate + [1-(2-amino-7-methyl-4-oxo-7,8-dihydro-3H-pteridin-6-yl)]ethyl diphosphate => diphosphate + [1-(2-amino-7-methyl-4-oxo-7,8-dihydro-3H-pteridin-6-yl)]ethyl-4-(beta-D-ribofuranosyl)aminobenzene 5'-phosphate. no name ENZRXN-22996, encoded by KUM57676.1.
Subsystem: tetrahydromethanopterin biosynthesis

- thiamine (THIAMINE_CCO-CYTOSOL) + ATP (ATP_CCO-CYTOSOL) => H+ (PROTON_CCO-CYTOSOL) + thiamine diphosphate + AMP. no name ENZRXNQT-7161, encoded by KUM60640.1.
Subsystem: thiamine salvage III

- tetrahydropteroyl mono-L-glutamate (THF_CCO-CYTOSOL) <=> tetrahydropteroyl mono-L-glutamate (THF_CCO-MIT-LUM). tetrahydrofolate mitochondrial permease, no gene assigned.
Subsystem: Transport, mitochondrial membrane

- L-dopa + oxygen (OXYGEN-MOLECULE_CCO-CYTOSOL) => H+ (PROTON_CCO-CYTOSOL) + 4,5-seco-dopa. no name ENZRXN0-8311, encoded by KUM58961.1.
Subsystem: betalamic acid biosynthesis

- an oxidized electron acceptor + beta-cyclopiazonate => alpha-cyclopiazonate + a reduced electron acceptor. no name ENZRXN-23123, encoded by KUM63739.1.
Subsystem: alpha-cyclopiazonate biosynthesis

- 2-oxoglutarate + oxygen (OXYGEN-MOLECULE_CCO-CYTOSOL) + N6,N6,N6-trimethyl-L-lysine => succinate (SUC_CCO-CYTOSOL) + CO2 + 3-hydroxy-N6,N6,N6-trimethyl-L-lysine. no name ENZRXN66-2691, encoded by KUM65043.1.
Subsystem: L-carnitine biosynthesis

- D-xylulose 5-phosphate + formaldehyde => dihydroxyacetone + D-glyceraldehyde 3-phosphate. no name ENZRXN-14007, encoded by KUM57931.1 or KUM65013.1.
Subsystem: formaldehyde assimilation III (dihydroxyacetone cycle)

- N,N'-diacetylchitobiose + H2O => 2 N-acetyl-D-glucosamine. N,N'-diacetylchitobiose beta-N-acetylglucosaminidase, encoded by KUM58749.1.
Subsystem: chitin degradation II (Vibrio)

- (R)-3-methylitaconate => dimethylmaleate. no name ENZRXN-12095, encoded by KUM59190.1.
Subsystem: nicotinate degradation III

- H2O + NAD+ + betaine aldehyde => NADH + 2 H+ (PROTON_CCO-CYTOSOL) + glycine betaine. no name ENZRXN-22776, encoded by KUM58751.1.
Subsystem: glycine betaine biosynthesis I (Gram-negative bacteria)

- 2-oxoglutarate + oxygen (OXYGEN-MOLECULE_CCO-CYTOSOL) + 4-chloro-2-methylphenoxyacetate => 2-methyl-4-chlorophenol + glyoxylate + succinate (SUC_CCO-CYTOSOL) + CO2. no name ENZRXN-15635, encoded by KUM58166.1.
Subsystem: 4-chloro-2-methylphenoxyacetate degradation

- D-erythrulose 4-phosphate => D-erythrose 4-phosphate. no name ENZRXN-24854, encoded by KUM58683.1.
Subsystem: D-threitol degradation

- glutarate + succinyl-CoA => glutaryl-CoA + succinate (SUC_CCO-CYTOSOL). no name ENZRXN-21947, encoded by KUM65033.1.
Subsystem: L-lysine degradation IV

- myo-inositol (MYO-INOSITOL_CCO-CYTOSOL) + oxygen (OXYGEN-MOLECULE_CCO-CYTOSOL) => H2O + H+ (PROTON_CCO-CYTOSOL) + D-glucopyranuronate. no name ENZRXN-11508, encoded by KUM58830.1.
Subsystem: UDP-alpha-D-glucuronate biosynthesis (from myo-inositol)

- D-mannitol + NAD+ => H+ (PROTON_CCO-CYTOSOL) + keto-D-fructose (CPD-15382_CCO-CYTOSOL) + NADH. no name ENZRXN-18621, encoded by KUM56831.1.
Subsystem: mannitol cycle

- oxygen (OXYGEN-MOLECULE_CCO-CYTOSOL) + quercetin => 2-protocatechuoylphloroglucinolcarboxylate + carbon monoxide. no name ENZRXN-7864, encoded by KUM65232.1.
Subsystem: rutin degradation

- L-serine (SER_CCO-CYTOSOL) + pyruvate <=> hydroxypyruvate + L-alanine (L-ALPHA-ALANINE_CCO-CYTOSOL). no name ENZRXN66-718, encoded by KUM59117.1.
Subsystem: L-serine biosynthesis II

- L-carnitine (CARNITINE_CCO-MIT-LUM) + an O-acyl-L-carnitine (O-Acyl-L-Carnitines_CCO-MIT-IMEM) => an O-acyl-L-carnitine (O-Acyl-L-Carnitines_CCO-MIT-LUM) + L-carnitine (CARNITINE_CCO-MIT-IMEM). Transport of L-carnitine and O-acyl-L-carnitine, encoded by KUM62281.1.
- palmitoyl-CoA (PALMITYL-COA_CCO-CYTOSOL) + L-carnitine (CARNITINE_CCO-CYTOSOL) => CoA + L-palmitoylcarnitine (CPD-419_CCO-CYTOSOL). no name ENZRXN66-386, encoded by KUM57123.1 or KUM63161.1.
Subsystem: mitochondrial L-carnitine shuttle

- isopenicillin N => penicillin N. no name ENZRXN-14241, encoded by KUM59595.1 or KUM61766.1.
Subsystem: deacetylcephalosporin C biosynthesis

- H2O + thiamine diphosphate <=> thiamine phosphate + phosphate (Pi_CCO-CYTOSOL) + H+ (PROTON_CCO-CYTOSOL). no name ENZRXN0-4981, encoded by KUM62837.1.
Subsystem: Thiamine metabolism

- H2O + cytidine (CYTIDINE_CCO-CYTOSOL) + H+ (PROTON_CCO-CYTOSOL) => ammonium (AMMONIUM_CCO-CYTOSOL) + uridine (URIDINE_CCO-CYTOSOL). no name ENZRXN3O-1394, encoded by KUM61175.1.
Subsystem: pyrimidine ribonucleosides salvage II

- 5-amino-6-(5-phospho-D-ribosylamino)uracil + H+ (PROTON_CCO-CYTOSOL) + NADPH => 5-amino-6-(5-phospho-D-ribitylamino)uracil + NADP+. no name ENZRXN-21197, encoded by KUM59048.1.
Subsystem: toxoflavin biosynthesis

- D-glucopyranose 6-phosphate + UDP-alpha-D-glucose => UDP + H+ (PROTON_CCO-CYTOSOL) + alpha,alpha-trehalose 6-phosphate. no name ENZRXN-6143, encoded by KUM61061.1.
Subsystem: trehalose biosynthesis I

- aminoacetone + H2O + oxygen (OXYGEN-MOLECULE_CCO-CYTOSOL) => hydrogen peroxide + methylglyoxal + ammonium (AMMONIUM_CCO-CYTOSOL). no name AMACETOXID-ENZRXN, encoded by KUM58942.1 or KUM62147.1 or KUM62968.1 or KUM66148.1.
Subsystem: L-threonine degradation III (to methylglyoxal)

- glutathione disulfide + H+ (PROTON_CCO-CYTOSOL) + NADPH => 2 glutathione + NADP+. no name GLUTATHIONE-REDUCT-NADPH-ENZRXN, encoded by KUM66245.1.
Subsystem: glutathione-peroxide redox reactions

- uroporphyrinogen-III + 2 S-adenosyl-L-methionine => H+ (PROTON_CCO-CYTOSOL) + 2 S-adenosyl-L-homocysteine + precorrin-2. no name ENZRXN0-8124, encoded by KUM59098.1.
Subsystem: Porphyrin and chlorophyll metabolism

- 2 H+ (PROTON_CCO-CYTOSOL) + 2 oxygen (OXYGEN-MOLECULE_CCO-CYTOSOL) + 2 NADPH + 8-O-methylsterigmatocystin => H2O + 2 NADP+ + methanol + CO2 + aflatoxin B1. no name ENZRXN-15085, encoded by KUM60273.1.
Subsystem: aflatoxins B1 and G1 biosynthesis

- dimethylallyl diphosphate + an adenosine37 in tRNA => N6-dimethylallyladenosine37 in tRNA + diphosphate. no name ENZRXN-6243, encoded by KUM58078.1.
Subsystem: cis-zeatin biosynthesis

- H2O + nicotinamide => nicotinate + ammonium (AMMONIUM_CCO-CYTOSOL). no name ENZRXN3O-1186, encoded by KUM63866.1.
Subsystem: aldoxime degradation

- (2E,6E)-farnesyl diphosphate + isopentenyl diphosphate => diphosphate + geranylgeranyl diphosphate. no name ENZRXN-16604, encoded by KUM56132.1 or KUM62822.1.
Subsystem: geranylgeranyl diphosphate biosynthesis

- oxygen (OXYGEN-MOLECULE_CCO-CYTOSOL) + H2O + xanthine (XANTHINE_CCO-CYTOSOL) => urate + hydrogen peroxide. no name ENZRXN-17004, encoded by KUM63697.1.
Subsystem: caffeine degradation III (bacteria, via demethylation)

- H+ (PROTON_CCO-CYTOSOL) + C34-phenolphthiodiolenone A + NADPH => NADP+ + C34-phenolphthiodiolone A. no name ENZRXN-24387, encoded by KUM62031.1.
Subsystem: phenolphthiocerol biosynthesis

- formaldehyde + H2O + NAD+ => 2 H+ (PROTON_CCO-CYTOSOL) + formate + NADH. no name ENZRXN-4223, encoded by KUM62889.1.
Subsystem: formaldehyde oxidation IV (thiol-independent)

- NAD(P)H + H+ (PROTON_CCO-CYTOSOL) + L-aspartate-semialdehyde => NAD(P)+ + L-homoserine. no name HOMOSERDEHYDROGI-ENZRXN, encoded by KUM64682.1.
Subsystem: L-homoserine biosynthesis

- (Z)-3-ureidoacrylate peracid + H2O => carbamate + H+ (PROTON_CCO-CYTOSOL) + (Z)-3-peroxyaminoacrylate. peroxyureidoacrylate/ureidoacrylate amidohydrolase, encoded by KUM60002.1.
Subsystem: uracil degradation III

- dimethyl sulfide + NADH + H+ (PROTON_CCO-CYTOSOL) + oxygen (OXYGEN-MOLECULE_CCO-CYTOSOL) => methanethiol + formaldehyde + H2O + NAD+. no name ENZRXN-15412, encoded by KUM56550.1 or KUM65830.1 or KUM66068.1.
Subsystem: dimethyl sulfide degradation I

- dCTP + H2O => dCMP + H+ (PROTON_CCO-CYTOSOL) + diphosphate. no name ENZRXN0-6213, encoded by KUM62837.1 or KUM64884.1.
Subsystem: pyrimidine deoxyribonucleotides dephosphorylation

- 2 H+ (PROTON_CCO-CYTOSOL) + oxygen (OXYGEN-MOLECULE_CCO-CYTOSOL) + 2-oxoglutarate => H2O + ethene + 3 CO2. no name ENZRXN-19420, encoded by KUM66907.1.
Subsystem: ethylene biosynthesis II (microbes)

- H2O + choline sulfate => choline (CHOLINE_CCO-CYTOSOL) + H+ (PROTON_CCO-CYTOSOL) + sulfate (SULFATE_CCO-CYTOSOL). no name ENZRXN-521, encoded by KUM66028.1.
Subsystem: choline-O-sulfate degradation

- NADH + glycerone phosphate + H+ (PROTON_CCO-CYTOSOL) => sn-glycerol 3-phosphate + NAD+. no name ENZRXN-17576, encoded by KUM61184.1.
Subsystem: glycerol-3-phosphate shuttle

- 2 a malonyl-[acp] + 2 H+ (PROTON_CCO-CYTOSOL) => an acetoacetyl-[acp] + 2 CO2 + a holo-[acyl-carrier protein]. no name ENZRXN-19128, encoded by KUM58640.1.
Subsystem: fatty acid biosynthesis (plant mitochondria)

- L-proline (PRO_CCO-CYTOSOL) => D-proline. no name ENZRXN-901, encoded by KUM64979.1.
Subsystem: L-arginine degradation (Stickland reaction)

- L-gulono-1,4-lactone + H2O => H+ (PROTON_CCO-CYTOSOL) + L-gulonate. no name ENZRXN3DJ-35469, encoded by KUM62593.1.
Subsystem: L-ascorbate biosynthesis IV

- GDP-alpha-D-mannose + a lipid-linked D-mannose-oligosaccharide <=> GDP + a lipid-linked alpha(1-6)-D-mannosyl-D-mannose-oligosaccharide. no name _2.4.1.232-RXN, encoded by KUM64706.1.
Subsystem: protein N-glycosylation processing of proteins targeted for retention in cellular organelles (cis-Golgi, yeast)

- L-ornithine (L-ORNITHINE_CCO-CYTOSOL) + oxygen (OXYGEN-MOLECULE_CCO-CYTOSOL) + NAD(P)H => H2O + N5-hydroxy-L-ornithine + NAD(P)+. no name ENZRXN-20977, encoded by KUM64456.1.
Subsystem: (3S)-diazinane-3-carboxylate biosynthesis

- 5-dehydro-4-deoxy-D-glucarate => pyruvate + tartronate semialdehyde. no name KDGALDOL-ENZRXN, encoded by KUM59466.1 or KUM64619.1 or KUM64744.1.
Subsystem: D-galactarate degradation I

- 2-deoxygluconate + NAD+ <=> 3-dehydro-2-deoxy-D-gluconate + NADH + H+ (PROTON_CCO-CYTOSOL). no name KDUD-RXN, encoded by KUM55566.1 or KUM55688.1 or KUM55851.1 or KUM56006.1 or KUM58320.1 or KUM59348.1 or KUM59365.1 or KUM60431.1 or KUM61297.1 or KUM62588.1 or KUM65011.1 or KUM65995.1 or KUM67053.1.
Subsystem: 2-deoxy-D-glucose 6-phosphate degradation

- H+ (PROTON_CCO-CYTOSOL) + alpha-cyclopiazonate + oxygen (OXYGEN-MOLECULE_CCO-CYTOSOL) + NAD(P)H => NAD(P)+ + 2-oxocyclopiazonate + H2O. no name ENZRXN-23126, encoded by KUM55800.1 or KUM59361.1 or KUM64584.1.
Subsystem: alpha-cyclopiazonate detoxification

- biomass extracellular => biomass boundary. degradation of biomass, no gene assigned.
Subsystem: Exchange reactions